UMP biosynthesis via salvage pathway in Advenella kashmirensis W13003

Class: Pyrimidine metabolism. Proteins placed by automatic annotation (unreviewed entries).

Sub-pathway: UMP from uracil
Step 1 of 1: uracil phosphoribosyltransferase (EC 2.4.2.9). Genes: upp (W822_18155, V8QMI9)
  UMP + diphosphate = 5-phospho-alpha-D-ribose 1-diphosphate + uracil [RHEA:13017]
